Organism: Lolium perenne
Source: MapMan bin assignment (PLAZA 5.0)

Genes assigned to this bin (1):
- V3.Lp_chr1_0G9150

MapMan bin: RNA processing > RNA modification > mRNA methylation > adenosine N6-methylation > E3 ubiquitin ligase (HAKAI)
Identifier: 16.5.8.1.2
Parent bin: RNA processing > RNA modification > mRNA methylation > adenosine N6-methylation
